MapMan bin: Protein modification > phosphorylation > CMGC protein kinase superfamily > protein kinase (GSK)
Species: Ceratophyllum demersum
Database: MapMan bin assignment (PLAZA 5.0)
Identifier: 18.4.3.4
Parent bin: Protein modification > phosphorylation > CMGC protein kinase superfamily

Genes assigned to this bin (10):
- CDE02G1000
- CDE02G3477
- CDE03G0278
- CDE04G2315
- CDE04G2935
- CDE05G0111
- CDE08G0570
- CDE10G0560
- CDE10G1333
- CDE11G0139
